Pathway: Arginine biosynthesis - Rhizobium anhuiense bv. trifolii
KEGG pathway raw00220
Organism: Rhizobium anhuiense bv. trifolii (Prokaryotes > Bacteria > Alphaproteobacteria > Rhizobium)
The steps and any description are KEGG's general ones. This genome's genes are matched to them by orthology.
Class: Metabolism > Amino acid metabolism

Ornithine biosynthesis, glutamate => ornithine (module M00028, complete in this genome)
(1) L-Glutamate => N-Acetyl-L-glutamate. Acetyl-CoA + L-Glutamate <=> CoA + N-Acetyl-L-glutamate (R00259, EC 2.3.1.1). Catalysed by glutamate N-acetyltransferase / amino-acid N-acetyltransferase: argJ (NE851_30755).
(2) N-Acetyl-L-glutamate => N-Acetyl-L-glutamate 5-phosphate. ATP + N-Acetyl-L-glutamate <=> ADP + N-Acetyl-L-glutamate 5-phosphate (R02649, EC 2.7.2.8). Catalysed by acetylglutamate kinase: argB (NE851_12190).
(3) N-Acetyl-L-glutamate 5-phosphate => N-Acetyl-L-glutamate 5-semialdehyde. N-Acetyl-L-glutamate 5-semialdehyde + Orthophosphate + NADP+ <=> N-Acetyl-L-glutamate 5-phosphate + NADPH + H+ (R03443, EC 1.2.1.38). Catalysed by N-acetyl-gamma-glutamyl-phosphate reductase: argC (NE851_18125).
(4) N-Acetyl-L-glutamate 5-semialdehyde => N-Acetylornithine. N-Acetylornithine + 2-Oxoglutarate <=> N-Acetyl-L-glutamate 5-semialdehyde + L-Glutamate (R02283, EC 2.6.1.11). Catalysed by acetylornithine/N-succinyldiaminopimelate aminotransferase: NE851_12685.
(5) N-Acetylornithine => L-Ornithine. N-Acetylornithine + H2O <=> Acetate + L-Ornithine (R00669, EC 3.5.1.16). Catalysed by acetylornithine deacetylase: argE (NE851_34250). Alternatively: N-Acetylornithine + L-Glutamate <=> L-Ornithine + N-Acetyl-L-glutamate (R02282, EC 2.3.1.35). Catalysed by glutamate N-acetyltransferase / amino-acid N-acetyltransferase: argJ.

Arginine biosynthesis, ornithine => arginine (module M00844, complete in this genome)
(1) Carbamoyl phosphate + L-Ornithine => L-Citrulline. Carbamoyl phosphate + L-Ornithine <=> Orthophosphate + L-Citrulline (R01398, EC 2.1.3.3). Catalysed by ornithine carbamoyltransferase: argF (NE851_12690), NE851_23870.
(2) L-Citrulline + L-Aspartate => N-(L-Arginino)succinate. ATP + L-Citrulline + L-Aspartate <=> AMP + Diphosphate + N-(L-Arginino)succinate (R01954, EC 6.3.4.5). Catalysed by argininosuccinate synthase: NE851_24405, NE851_31750.
(3) N-(L-Arginino)succinate => L-Arginine + Fumarate. N-(L-Arginino)succinate <=> Fumarate + L-Arginine (R01086, EC 4.3.2.1). Catalysed by argininosuccinate lyase: argH (NE851_30895).

Ornithine-ammonia cycle (module M00978, partly present)
(1) Ammonia => L-Glutamine. ATP + L-Glutamate + Ammonia <=> ADP + Orthophosphate + L-Glutamine (R00253, EC 6.3.1.2). Catalysed by glutamine synthetase: glnT (NE851_05405), glnA (NE851_06970), NE851_13775, NE851_16950, glnA (NE851_20825), NE851_26185, NE851_27230.
(2) L-Glutamine => Carbamoyl phosphate. 2 ATP + L-Glutamine + HCO3- + H2O <=> 2 ADP + Orthophosphate + L-Glutamate + Carbamoyl phosphate (R00575, EC 6.3.5.5). Catalysed by carbamoyl-phosphate synthase large subunit: carB (NE851_26575); carbamoyl-phosphate synthase small subunit: carA (NE851_26535).
(3) Carbamoyl phosphate => L-Citrulline. Reaction R01398 (argF, NE851_23870), as in step 1 of module M00844.
(4) L-Citrulline => N-(L-Arginino)succinate. Reaction R01954 (NE851_24405, NE851_31750), as in step 2 of module M00844.
(5) N-(L-Arginino)succinate => L-Arginine. Reaction R01086 (argH), as in step 3 of module M00844.
(6) L-Arginine => CO2 + Ammonia. Reaction R13308. No gene is listed for this step.

Further reactions
  N-Acetyl-L-citrulline => L-Citrulline. N-Acetyl-L-citrulline + H2O <=> Acetate + L-Citrulline (R09107, EC 3.5.1.16). Catalysed by acetylornithine deacetylase: argE.
  L-Arginine => L-Ornithine + Urea. L-Arginine + H2O <=> L-Ornithine + Urea (R00551, EC 3.5.3.1). Catalysed by arginase: rocF (NE851_31220).
  L-Glutamate <=> Ammonia. L-Glutamate + NAD+ + H2O <=> 2-Oxoglutarate + Ammonia + NADH + H+ (R00243, EC 1.4.1.2). Catalysed by glutamate dehydrogenase: NE851_09615.
  Ammonia <=> Carbamoyl phosphate. ATP + Ammonia + HCO3- <=> ADP + Carbamoyl phosphate + H2O (R00150, EC 2.7.2.2). Catalysed by carbamate kinase: arcC (NE851_23865).
  L-Arginine <=> L-Citrulline. L-Arginine + H2O <=> L-Citrulline + Ammonia (R00552, EC 3.5.3.6). Catalysed by arginine deiminase: arcA (NE851_23875).
  L-Glutamine => Ammonia. L-Glutamine + H2O <=> L-Glutamate + Ammonia (R00256, EC 3.5.1.2, 6.3.5.5). Catalysed by glutaminase: NE851_22065; carbamoyl-phosphate synthase large subunit: carB; carbamoyl-phosphate synthase small subunit: carA; phosphoribosylformylglycinamidine synthase subunit PurQ / glutaminase: purQ (NE851_21975).
  Urea <=> Urea-1-carboxylate. ATP + Urea + HCO3- <=> ADP + Orthophosphate + Urea-1-carboxylate (R00774, EC 6.3.4.6). Catalysed by urea/guanidine carboxylase: uca (NE851_04165).
  Urea-1-carboxylate => CO2. Urea-1-carboxylate + H2O <=> 2 CO2 + 2 Ammonia (R00005, EC 3.5.1.54). Catalysed by allophanate hydrolase: atzF (NE851_04160).
  Urea => Ammonia + HCO3-. Urea + 2 H2O <=> HCO3- + 2 Ammonia (R13420, EC 3.5.1.5). Catalysed by urease subunit alpha: ureC (NE851_28235); urease subunit beta: NE851_28250; urease subunit gamma: NE851_28260.
  2-Oxoglutarate => L-Glutamate. L-Aspartate + 2-Oxoglutarate <=> Oxaloacetate + L-Glutamate (R00355, EC 2.6.1.1). Catalysed by aspartate aminotransferase: NE851_06775, NE851_26685, NE851_33365, NE851_34390.

Compounds on the reference map, across all species
CO2; Ammonia; L-Glutamate; 2-Oxoglutarate; L-Aspartate; L-Arginine; L-Glutamine; L-Ornithine; Urea; Fumarate; Carbamoyl phosphate; L-Citrulline; N-Acetylornithine; N-Acetyl-L-glutamate; Urea-1-carboxylate; N-Acetyl-L-glutamate 5-semialdehyde; N-(L-Arginino)succinate; N-Acetyl-L-glutamate 5-phosphate; N-Acetyl-L-citrulline; LysW-L-glutamate; LysW-L-glutamyl 5-phosphate; LysW-L-glutamate 5-semialdehyde; LysW-L-ornithine

Modules complete in this genome
  Ornithine biosynthesis, glutamate => ornithine (M00028)
  Arginine biosynthesis, ornithine => arginine (M00844)

Related pathways
  Citrate cycle (TCA cycle); Pyrimidine metabolism; Alanine, aspartate and glutamate metabolism; Arginine and proline metabolism; D-Amino acid metabolism; Nitrogen metabolism
